Peptidoglycan biosynthesis in Microbacterium aurantiacum

Class: Cell wall biogenesis. Proteins placed by automatic annotation (unreviewed entries).

Member: D-alanine--D-alanine ligase (EC 6.3.2.4). Genes: ddl (XI38_10950, A0A0M9VKR0)
  2 D-alanine + ATP = D-alanyl-D-alanine + ADP + phosphate + H(+) [RHEA:11224]
Member: UDP-N-acetylmuramate dehydrogenase (EC 1.3.1.98). Genes: murB (XI38_09715, A0A0M8MNA2)
  UDP-N-acetyl-alpha-D-muramate + NADP(+) = UDP-N-acetyl-3-O-(1-carboxyvinyl)-alpha-D-glucosamine + NADPH + H(+) [RHEA:12248]
Member: glutamate racemase (EC 5.1.1.3). Genes: murI (XI38_11295, A0A0M8MHW0)
  L-glutamate = D-glutamate [RHEA:12813]
Member: UDP-N-acetylmuramoyl-L-alanine--D-glutamate ligase (EC 6.3.2.9). Genes: murD (XI38_05250, A0A0M8MNT8)
  UDP-N-acetyl-alpha-D-muramoyl-L-alanine + D-glutamate + ATP = UDP-N-acetyl-alpha-D-muramoyl-L-alanyl-D-glutamate + ADP + phosphate + H(+) [RHEA:16429]
Member: UDP-N-acetylglucosamine 1-carboxyvinyltransferase (EC 2.5.1.7). Genes: murA (XI38_10965, A0A0M8MNF3)
  phosphoenolpyruvate + UDP-N-acetyl-alpha-D-glucosamine = UDP-N-acetyl-3-O-(1-carboxyvinyl)-alpha-D-glucosamine + phosphate [RHEA:18681]
Member: UDP-N-acetylmuramate--L-alanine ligase (EC 6.3.2.8). Genes: murC (XI38_05280, A0A0N0RRJ6)
  UDP-N-acetyl-alpha-D-muramate + L-alanine + ATP = UDP-N-acetyl-alpha-D-muramoyl-L-alanine + ADP + phosphate + H(+) [RHEA:23372]
Member: UDP-N-acetylmuramoyl-tripeptide--D-alanyl-D-alanine ligase (EC 6.3.2.10). Genes: murF (XI38_05240, A0A0N0RRJ5)
  D-alanyl-D-alanine + UDP-N-acetyl-alpha-D-muramoyl-L-alanyl-gamma-D-glutamyl-meso-2,6-diaminopimelate + ATP = UDP-N-acetyl-alpha-D-muramoyl-L-alanyl-gamma-D-glutamyl-meso-2,6-diaminopimeloyl-D-alanyl-D-alanine + ADP + phosphate + H(+) [RHEA:28374]
Member: phospho-N-acetylmuramoyl-pentapeptide-transferase (EC 2.7.8.13). Genes: mraY (XI38_05245, A0A0M9VLL0)
  UDP-N-acetyl-alpha-D-muramoyl-L-alanyl-gamma-D-glutamyl-meso-2,6-diaminopimeloyl-D-alanyl-D-alanine + di-trans,octa-cis-undecaprenyl phosphate = di-trans,octa-cis-undecaprenyl diphospho-N-acetyl-alpha-D-muramoyl-L-alanyl-D-glutamyl-meso-2,6-diaminopimeloyl-D-alanyl-D-alanine + UMP [RHEA:28386]
Member: undecaprenyldiphospho-muramoylpentapeptide beta-N-acetylglucosaminyltransferase (EC 2.4.1.227). Genes: murG (XI38_05260, A0A0M9VLK4)
  di-trans,octa-cis-undecaprenyl diphospho-N-acetyl-alpha-D-muramoyl-L-alanyl-D-glutamyl-meso-2,6-diaminopimeloyl-D-alanyl-D-alanine + UDP-N-acetyl-alpha-D-glucosamine = di-trans,octa-cis-undecaprenyl diphospho-[N-acetyl-alpha-D-glucosaminyl-(1->4)]-N-acetyl-alpha-D-muramoyl-L-alanyl-D-glutamyl-meso-2,6-diaminopimeloyl-D-alanyl-D-alanine + UDP + H(+) [RHEA:31227]
Other members. Genes: murE (XI38_06995, A0A0M8MGS2), XI38_05080 (A0A0M8MQB4), XI38_11560 (A0A0N0RRC4)
